Organism: Citrullus lanatus subsp. vulgaris cv. Charleston Gray
Source: WatermelonCyc enzyme list, placed on PMN pathways by enzyme name (computationally predicted pathway/genome database)

Reactions in order:
1. chorismate => prephenate (EC 5.4.99.5)
   enzyme: chorismate mutase, encoded by CLCG11G004600, CLCG05G016310, CLCG10G015470
2. prephenate + L-aspartate <=> L-arogenate + oxaloacetate (EC 2.6.1.78)
   no enzyme is linked to this step in the database
3. prephenate + L-glutamate <=> L-arogenate + 2-oxoglutarate (EC 2.6.1.79)
   no enzyme is linked to this step in the database
   follows step 1
4. L-arogenate + NAD+ => L-tyrosine + CO2 + NADH (EC 1.3.1.43)
   enzyme: arogenate dehydrogenase, encoded by CLCG11G003430
   follows step 2

Genes (4): CLCG11G004600, CLCG05G016310, CLCG10G015470, CLCG11G003430

Pathway name: L-tyrosine biosynthesis III

Identifier: PWY-6120
Pathway class: L-tyrosine Biosynthesis
Expected taxonomic range: Embryophyta; Fungi; Bacteria
References: PMID 12354106, 4206476, 4379953, 15171683, 2590341

Summary (from the reference record of this pathway):
General Background The three aromatic amino acids, L-tryptophan, L-tyrosine, and L-phenylalanine, derived from the common precursor chorismate, are constituents of proteins, and precursors of many plant secondary metabolites. Two steps are required for conversion of prephenate to L-tyrosine: a dehydrogenation/decarboxylation and a transamination. Two possible routes for this conversion are known. In the route described in tyrosine biosynthesis I the decarboxylation occurs first, resulting in the intermediate 4-hydroxyphenylpyruvate, followed by a transamination to L-tyrosine. In the second route, described here, transamination occurs first, resulting in formation of L-arogenate, which is subsequently decarboxylated to L-tyrosine. While the first route has been confirmed in many microorganisms, including E.coli and yeast, some other bacteria, including cyanobacteria, as well as many plants, employ the arogenate route [PMID 4206476, 3298985]. The two routes have been reported to co-exist in many microorganisms. In addition, the 4-hydroxyphenylpyruvate route cannot be completely ruled out for plants based on these facts: 1) early studies detected prephenate dehydrogenase activity in mung bean shoots [PMID 4379953]. 2) the Arabidopsis arogenate dehydrogenase TyrAAT2 presents a weak prephenate dehydrogenase activity [PMID 12354106], even though the high Km for prephenate and low specific activity of prephenate dehydrogenase reaction indicates the reaction is unlikely physiologically significant. Two types of arogenate dehydrogenase are known, that utilze either NADP+ or NAD+. These two types are described by the pathways tyrosine biosynthesis II and tyrosine biosynthesis III, respectively. About This Pathway The two key reactions in this pathway are catalyzed by the enzymes prephenate aminotransferase and arogenate dehydrogenase, respectively. Arogenate is the branch-point and the immediate precursor for the synthesis of both tyrosine and phenylalanine. Arogenate dehydrogenase is the key enzyme channeling arogenate towards tyrosine synthesis. Its activity is strongly feedback inhibited by tyrosine. The Arabidopsis arogenate dehydrogenase [PMID 12354106], as well as the enzyme from the cyanobacterium Synechocystis sp. PCC 6803 [PMID 15171683], are strictly NADP-dependent (see tyrosine biosynthesis II). The enzymes from maize and the actinobacterium Actinoplanes missouriensis [PMID 2590341] are strictly NAD-dependent.
